# Lipid metabolism > glycerolipid biosynthesis > phosphatidylcholine > phosphatidylcholine:diacylglycerol cholinephosphotransferase (PDCT)

Organism: Lactuca sativa
Source: MapMan bin assignment (PLAZA 5.0)

Genes assigned to this bin (2):
- Lsat_1_v5_gn_4_90081
- Lsat_1_v5_gn_1_34380

Identifier: 5.2.5.7
Parent bin: Lipid metabolism > glycerolipid biosynthesis > phosphatidylcholine
